Nitrotoluene degradation - Dyella japonica
KEGG pathway dja00633
Organism: Dyella japonica (Prokaryotes > Bacteria > other Gammaproteobacteria > Dyella)
Projected from a reference pathway through KEGG orthologs, so not all of it need apply to this organism.
Class: Metabolism > Xenobiotics biodegradation and metabolism

## Reactions
- Trinitrotoluene => 4-Hydroxylamino-2,6-dinitrotoluene. Trinitrotoluene + 2 NADPH + 2 H+ <=> 4-Hydroxylamino-2,6-dinitrotoluene + 2 NADP+ + H2O (R08014, EC 1.-.-.-). Catalysed by N-ethylmaleimide reductase: HY57_02000, HY57_11380, HY57_16935.
- Trinitrotoluene => 4-Hydroxylamino-2,6-dinitrotoluene. Trinitrotoluene + 2 NADH + 2 H+ <=> 4-Hydroxylamino-2,6-dinitrotoluene + 2 NAD+ + H2O (R08017, EC 1.-.-.-). Catalysed by N-ethylmaleimide reductase: HY57_02000, HY57_11380, HY57_16935.
- Trinitrotoluene => 2-Hydroxylamino-4,6-dinitrotoluene. Trinitrotoluene + 2 NADH + 2 H+ <=> 2-Hydroxylamino-4,6-dinitrotoluene + 2 NAD+ + H2O (R08042, EC 1.-.-.-). Catalysed by N-ethylmaleimide reductase: HY57_02000, HY57_11380, HY57_16935.
